Adenosylcobalamin biosynthesis in Streptomyces lincolnensis

Class: Cofactor biosynthesis. Proteins placed by automatic annotation (unreviewed entries).

Sub-pathway: cob(II)yrinate a,c-diamide from precorrin-2 (aerobic route)
Step 9 of 10: hydrogenobyrinic acid a,c-diamide synthase (glutamine-hydrolyzing) (EC 6.3.5.9). Genes: cobB (SLINC_2116, A0A1B1M6Q8)
  hydrogenobyrinate + 2 L-glutamine + 2 ATP + 2 H2O = hydrogenobyrinate a,c-diamide + 2 L-glutamate + 2 ADP + 2 phosphate + 2 H(+) [RHEA:12544]

Sub-pathway: adenosylcobalamin from cob(II)yrinate a,c-diamide
Step 2 of 7: corrinoid adenosyltransferase (EC 2.5.1.17). Genes: SLINC_5772 (A0A1B1MH86)
  2 cob(II)yrinate a,c diamide + reduced [electron-transfer flavoprotein] + 2 ATP = 2 adenosylcob(III)yrinate a,c-diamide + 2 triphosphate + oxidized [electron-transfer flavoprotein] + 3 H(+) [RHEA:11528]
  2 cob(II)alamin + reduced [electron-transfer flavoprotein] + 2 ATP = 2 adenosylcob(III)alamin + 2 triphosphate + oxidized [electron-transfer flavoprotein] + 3 H(+) [RHEA:28671]
Step 5 of 7: adenosylcobinamide-phosphate guanylyltransferase (EC 2.7.7.62); adenosylcobinamide kinase (EC 2.7.1.156). Genes: SLINC_2503 (A0A1B1M8F3)
  adenosylcob(III)inamide phosphate + GTP + H(+) = adenosylcob(III)inamide-GDP + diphosphate [RHEA:22712]
  adenosylcob(III)inamide + GTP = adenosylcob(III)inamide phosphate + GDP + H(+) [RHEA:15765]
  adenosylcob(III)inamide + ATP = adenosylcob(III)inamide phosphate + ADP + H(+) [RHEA:15769]
Step 7 of 7: adenosylcobinamide-GDP ribazoletransferase (EC 2.7.8.26). Genes: cobS (SLINC_2507, A0A1B1M7X1)
  alpha-ribazole + adenosylcob(III)inamide-GDP = adenosylcob(III)alamin + GMP + H(+) [RHEA:16049]
  alpha-ribazole 5'-phosphate + adenosylcob(III)inamide-GDP = adenosylcob(III)alamin 5'-phosphate + GMP + H(+) [RHEA:23560]

Not placed at a step:
Other members. Genes: SLINC_1744 (A0A1B1M5N9), cobD (SLINC_2111, A0A1B1M6R7), SLINC_2117 (A0A1B1M6S7), SLINC_2121 (A0A1B1M6S8), cobQ (SLINC_2112, A0A1B1M6T3), SLINC_2122 (A0A1B1M6U3), SLINC_2120 (A0A1B1M737), SLINC_7257 (A0A1B1MLJ6), cbiN (SLINC_8086, A0A1B1MNX2), cbiM (SLINC_8087, A0A1B1MNX3)
